Organism: Synechococcus elongatus PCC 7942
Source: SynelCyc 26.5
This pathway was predicted computationally in this organism.

Steps:
1. D-glucopyranose 6-phosphate + NADP+ => 6-phospho D-glucono-1,5-lactone + NADPH + H+ (EC 1.1.1.49)
   enzyme: glucose-6-phosphate 1-dehydrogenase, encoded by zwf (SYNPCC7942_2334); evidence: computational, PMID 1643289
2. 6-phospho D-glucono-1,5-lactone + H2O => H+ + D-gluconate 6-phosphate (EC 3.1.1.31)
   enzyme: 6-phosphogluconolactonase, encoded by pgl (SYNPCC7942_0529)
3. D-gluconate 6-phosphate + NADP+ => D-ribulose 5-phosphate + CO2 + NADPH (EC 1.1.1.44)
   enzyme: 6-phosphogluconate dehydrogenase, decarboxylating, encoded by gnd (SYNPCC7942_0039)

Genes (3): zwf, pgl, gnd

The pathway described above is: pentose phosphate pathway (oxidative branch)

Identifier: OXIDATIVEPENT-PWY
Pathway class: Pentose Phosphate Pathways
Part of: pentose phosphate pathway
Linked pathways: D-gluconate 6-phosphate -> Entner-Doudoroff pathway I; D-ribulose 5-phosphate -> pentose phosphate pathway (non-oxidative branch)
Evidence: computational
